7-cyano-7-deazaguanine biosynthesis in Dickeya parazeae Ech586

Class: Purine metabolism. Proteins placed by automatic annotation (unreviewed entries).

Member: 6-carboxytetrahydropterin synthase (EC 4.1.2.50). Genes: Dd586_3320 (D2BV85)
  7,8-dihydroneopterin 3'-triphosphate + H2O = 6-carboxy-5,6,7,8-tetrahydropterin + triphosphate + acetaldehyde + 2 H(+) [RHEA:27966]
Member: 7-carboxy-7-deazaguanine synthase (EC 4.3.99.3). Genes: queE (Dd586_3321, D2BV86)
  6-carboxy-5,6,7,8-tetrahydropterin + H(+) = 7-carboxy-7-carbaguanine + NH4(+) [RHEA:27974]
Member: 7-cyano-7-deazaguanine synthase (EC 6.3.4.20). Genes: queC (Dd586_1038, D2BUJ2)
  7-carboxy-7-carbaguanine + NH4(+) + 2 ATP = 7-cyano-7-carbaguanine + 2 AMP + 2 diphosphate + 2 H(+) [RHEA:27982]
